Urea degradation in Kwoniella mangroviensis CBS 10435

Class: Nitrogen metabolism. Proteins placed by automatic annotation (unreviewed entries).

Sub-pathway: CO(2) and NH(3) from urea (urease route)
Step 1 of 1: urease (EC 3.5.1.5). Genes: L486_04165 (A0A1B9IRF9)
  urea + 2 H2O + H(+) = hydrogencarbonate + 2 NH4(+) [RHEA:20557]
